EMBL GEMs Spirulina major PCC 6313: Inorganic Ion Transport and Metabolism
Organism: Spirulina major PCC 6313
31 reactions and 24 genes.
The model file names no subsystems; reactions are grouped by the subsystem or pathway that their identifiers have in BiGG, VMH, KEGG or MetaCyc, so a group may be only a fragment of its pathway.

1. Calcium (Ca+2) transport out via proton antiport (periplasm) (CA2t3pp)
   Calcium [cytosol] + H+ [periplasm] -> H+ [cytosol] + Calcium [periplasm]
   Genes: WP_072621310.1

2. Chloride transport out via proton antiport (2:1) (periplasm) (CLt3_2pp)
   H+ [cytosol] + 2 Chloride [periplasm] -> 2 Chloride [cytosol] + H+ [periplasm]
   Genes: WP_072622638.1

3. Cuprous Oxidase (Cu+1) (CU1Opp), EC 1.16.3
   4 Cu+ + 4 H+ + O2 -> 4 Cu2+ + 2 H2O  (periplasm)
   Genes: WP_072620092.1

4. Copper transport in via permease (no H+) (CU2tpp)
   Cu2+ [periplasm] -> Cu2+ [cytosol]
   Genes: WP_072622134.1

5. Copper (Cu+2) ABC transporter (periplasm) (CU2abcpp), EC 3.6.3.4
   ATP [cytosol] + Cu2+ [cytosol] + H2O [cytosol] -> ADP [cytosol] + H+ [cytosol] + Phosphate [cytosol] + Cu2+ [periplasm]
   Genes: WP_072620988.1

6. FMNH2-dependent monooxygenase (methanesulfonate) (FDMO2), EC 1.14.14.5
   Reduced FMN + Methanesulfonate + O2 -> Formaldehyde + FMN + H+ + H2O + Sulfite  (cytosol)

7. Iron (II) transport via ABC system (periplasm) (FE2abcpp)
   ATP [cytosol] + H2O [cytosol] + Fe2+ [periplasm] -> ADP [cytosol] + Fe2+ [cytosol] + H+ [cytosol] + Phosphate [cytosol]
   Genes: WP_072620779.1

8. Iron (+2) transport in via permease (no H+) (FE2tpp)
   Fe2+ [periplasm] -> Fe2+ [cytosol]
   Genes: WP_072622134.1

9. Fe-enterobactin transport via ABC system (periplasm) (FEENTERabcpp), EC 3.6.3.34
   ATP [cytosol] + H2O [cytosol] + Fe-enterobactin [periplasm] -> ADP [cytosol] + Fe-enterobactin [cytosol] + H+ [cytosol] + Phosphate [cytosol]

10. Fe-enterobactin reduction (Fe(III)-unloading) (FEENTERR1)
   FADH2 + 2 Fe-enterobactin -> 2 Enterochelin + FAD + 2 Fe2+ + 2 H+  (cytosol)

11. Enterochelin transport (secretion periplasm) (FEENTERtex)
   Enterochelin [periplasm] + H+ [periplasm] -> H+ [cytosol] + Enterochelin [extracellular space]

12. Ferroxidase (FEROpp), EC 1.16.3.1
   4 Fe2+ + 4 H+ + O2 -> 4 Fe3+ + 2 H2O  (periplasm)
   Genes: WP_072620092.1

13. Iron (III) transport via ABC system (periplasm to cytoplasm) (FE3abcpp), EC 3.6.3.30
   ATP [cytosol] + H2O [cytosol] + Fe3+ [periplasm] -> ADP [cytosol] + Fe3+ [cytosol] + H+ [cytosol] + Phosphate [cytosol]
   Genes: WP_072619568.1 and WP_072620495.1 and WP_084668945.1

14. Potassium transport in via proton symport (periplasm) (Kt2pp)
   H+ [periplasm] + Potassium [periplasm] -> H+ [cytosol] + Potassium [cytosol]
   Genes: WP_072621005.1 or (WP_072619977.1 and WP_072621509.1 and WP_072621904.1)

15. Magnesium (Mg+2) ABC transporter (ubtake, periplasm) (MG2uabcpp), EC 3.6.3.2
   ATP [cytosol] + H2O [cytosol] + Magnesium [periplasm] -> ADP [cytosol] + H+ [cytosol] + Magnesium [cytosol] + Phosphate [cytosol]
   Genes: WP_072622941.1 or WP_084668985.1

16. Nitrious oxide transport (diffusion) (N2Otpp)
   Nitrous oxide [periplasm] <-> Nitrous oxide [cytosol]
   Genes: none (spontaneous)

17. Sodium transport out via proton antiport (cytoplasm to periplasm) (NAt3pp)
   Sodium [cytosol] + H+ [periplasm] -> H+ [cytosol] + Sodium [periplasm]
   Genes: WP_072620076.1 or WP_072622096.1 or WP_072622257.1 or WP_072622620.1

18. Ammonia reversible transport (periplasm) (NH4tpp)
   Ammonium [periplasm] <-> Ammonium [cytosol]
   Genes: none (spontaneous)

19. O2 transport via diffusion (periplasm) (O2tpp)
   O2 [periplasm] <-> O2 [cytosol]
   Genes: none (spontaneous)

20. Cadmium (Cd+2) transport out via proton antiport (periplasm) (CD2t3pp)
   Cadmium [cytosol] + H+ [periplasm] -> H+ [cytosol] + Cadmium [periplasm]
   Genes: WP_072620800.1

21. Cadmium (+2) transport in via permease (no H+) (CD2tpp)
   Cadmium [periplasm] -> Cadmium [cytosol]
   Genes: WP_072622134.1

22. Cobalt II transport via ABC system periplasm I (Cobalt2abcppI)
   ATP [cytosol] + H2O [cytosol] + Co2+ [periplasm] -> ADP [cytosol] + Co2+ [cytosol] + H+ [cytosol] + Phosphate [cytosol]
   Genes: WP_072619757.1 and WP_072620159.1 and WP_072622495.1

23. Cobalt (Co+2) transport out via proton antiport (periplasm) (COBALT2t3pp)
   Co2+ [cytosol] + H+ [periplasm] -> H+ [cytosol] + Co2+ [periplasm]
   Genes: WP_072620800.1

24. Cobalt transport in via permease (no H+) (COBALT2tpp)
   Co2+ [periplasm] -> Co2+ [cytosol]
   Genes: WP_072622134.1

25. Manganese (Mn+2) transport out via proton antiport (periplasm) (MN2t3pp)
   Mn2+ [cytosol] + H+ [periplasm] -> H+ [cytosol] + Mn2+ [periplasm]
   Genes: WP_072620800.1

26. Manganese transport in via permease (no H+) (MN2tpp)
   Mn2+ [periplasm] -> Mn2+ [cytosol]
   Genes: WP_072622134.1

27. Nickle (Ni+2) transport out via proton antiport (periplasm) (NI2t3pp)
   Nickel [cytosol] + H+ [periplasm] -> H+ [cytosol] + Nickel [periplasm]
   Genes: WP_072620800.1

28. Nickel transport via ABC system (uptake, periplasm) (NI2uabcpp), EC 3.6.3.24
   ATP [cytosol] + H2O [cytosol] + Nickel [periplasm] -> ADP [cytosol] + H+ [cytosol] + Nickel [cytosol] + Phosphate [cytosol]
   Genes: WP_072619757.1 and WP_072620159.1 and WP_072622495.1

29. Zinc (Zn+2) ABC transporter, efflux (periplasm) (ZN2abcpp), EC 3.6.3.5
   ATP [cytosol] + H2O [cytosol] + Zinc [cytosol] -> ADP [cytosol] + H+ [cytosol] + Phosphate [cytosol] + Zinc [periplasm]
   Genes: WP_072620973.1

30. Zinc transport in via permease (no H+) (ZN2tpp)
   Zinc [periplasm] -> Zinc [cytosol]
   Genes: WP_072622134.1

31. Zinc (Zn+2) transport out via proton antiport (periplasm) (ZN2t3pp)
   Zinc [cytosol] + H+ [periplasm] -> H+ [cytosol] + Zinc [periplasm]
   Genes: WP_072620800.1